L-phenylalanine degradation in Flavobacterium gillisiae

Class: Amino-acid degradation. Proteins placed by automatic annotation (unreviewed entries).

Other members. Genes: SAMN05443667_103190 (A0A1H4A4W9)
